# Protein translocation > nucleus > nucleocytoplasmic transport > nuclear pore complex (NPC) > central subcomplex > nucleoporin (NUP62)

Organism: Triticum dicoccoides
Source: MapMan bin assignment (PLAZA 5.0)

Genes assigned to this bin (2):
- TRIDC3BG059750
- LOC119269631 (nuclear pore complex protein NUP62-like)

Identifier: 23.5.1.1.6.2
Parent bin: Protein translocation > nucleus > nucleocytoplasmic transport > nuclear pore complex (NPC) > central subcomplex
